One subsystem of 16bestgem Pythium ultimum, a genome-scale metabolic model of Globisporangium ultimum: 4 reactions and 13 genes.

1. RXN-13443
   (5Z,8Z,11Z,14Z,17Z)-3-oxodocosapentaenoyl-CoA + NAD(P)H + H+ => (3R,5Z,8Z,11Z,14Z,17Z)-3-hydroxydocosapentaenoyl-CoA + NAD(P)+  (cytosol)
   Genes: (PYU1_T012767) or (PYU1_T004641 and PYU1_T004642 and PYU1_T004640)

2. RXN-13444
   (3R,5Z,8Z,11Z,14Z,17Z)-3-hydroxydocosapentaenoyl-CoA => (2E,7Z,10Z,13Z,16Z,19Z)-docosahexaenoyl-CoA + H2O  (cytosol)
   Genes: PYU1_T014262

3. RXN-13445
   (2E,7Z,10Z,13Z,16Z,19Z)-docosahexaenoyl-CoA + a reduced two electron carrier => (7Z,10Z,13Z,16Z,19Z)-docosapentaenoyl-CoA + an oxidized electron carrier  (cytosol)
   Genes: (PYU1_T011497) or (PYU1_T012420) or (PYU1_T012418) or (PYU1_T001720)

4. RXN-17688
   a [glycerolipid]-(5Z,8Z,11Z,14Z,17Z)-icosapentaenoate + coenzyme A <=> (5Z,8Z,11Z,14Z,17Z)-icosapentaenoyl-CoA + a glycerolipid  (cytosol)
   Genes: (PYU1_T005023) or (PYU1_T008791 and PYU1_T008792) or (PYU1_T005772)

Subsystem: docosahexaenoate biosynthesis I (lower eukaryotes)